One subsystem of EMBL GEMs Pectobacterium carotovorum subsp carotovorum PC1, a genome-scale metabolic model of Pectobacterium carotovorum subsp carotovorum PC1: 3 reactions and 4 genes.
The model file names no subsystems; reactions are grouped by the subsystem or pathway that their identifiers have in BiGG, VMH, KEGG or MetaCyc, so a group may be only a fragment of its pathway.

- ATP + 7 CoA + 6 FAD + 6 H2O + 6 NAD+ + Tetradecanoate (n-C14:0) => 7 Acetyl-CoA + AMP + 6 FADH2 + 6 H+ + 6 NADH + Diphosphate in the cytosol. Fatty acid oxidation (tetradecanoate), encoded by WP_015840172.1 and WP_015841446.1 and WP_015842136.1 and WP_015842137.1.
- ATP + 8 CoA + 7 FAD + 7 H2O + Hexadecanoate (n-C16:0) + 7 NAD+ => 8 Acetyl-CoA + AMP + 7 FADH2 + 7 H+ + 7 NADH + Diphosphate in the cytosol. Fatty acid oxidation (n-C16:0), encoded by WP_015840172.1 and WP_015841446.1 and WP_015842136.1 and WP_015842137.1.
- ATP + 9 CoA + 8 FAD + 8 H2O + 8 NAD+ + Octadecanoate (n-C18:0) => 9 Acetyl-CoA + AMP + 8 FADH2 + 8 H+ + 8 NADH + Diphosphate in the cytosol. Fatty acid oxidation (octadecanoate), encoded by WP_015840172.1 and WP_015841446.1 and WP_015842136.1 and WP_015842137.1.

Subsystem: Fatty Acid Metabolism